L-valine biosynthesis in Crassaminicella thermophila

Class: Amino-acid biosynthesis. Proteins placed by automatic annotation (unreviewed entries).

Sub-pathway: L-valine from pyruvate
Step 1 of 4: acetolactate synthase (EC 2.2.1.6). Genes: ilvB (FQB35_04215, A0A5C0SED4), ilvB (FQB35_14960, A0A5C0SJU3), ilvN (FQB35_14965, A0A5C0SKJ1)
  2 pyruvate + H(+) = (2S)-2-acetolactate + CO2 [RHEA:25249]
Step 2 of 4: ketol-acid reductoisomerase (NADP(+)) (EC 1.1.1.86); ketol-acid reductoisomerase [NAD(P)(+)] (EC 1.1.1.383). Genes: ilvC (FQB35_04210, A0A5C0SCF6)
  (2R)-2,3-dihydroxy-3-methylbutanoate + NADP(+) = (2S)-2-acetolactate + NADPH + H(+) [RHEA:22068]
  (2R,3R)-2,3-dihydroxy-3-methylpentanoate + NADP(+) = (S)-2-ethyl-2-hydroxy-3-oxobutanoate + NADPH + H(+) [RHEA:13493]
Step 3 of 4: dihydroxy-acid dehydratase (EC 4.2.1.9). Genes: ilvD (FQB35_03080, A0A5C0SA06)
  (2R)-2,3-dihydroxy-3-methylbutanoate = 3-methyl-2-oxobutanoate + H2O [RHEA:24809]
  (2R,3R)-2,3-dihydroxy-3-methylpentanoate = (S)-3-methyl-2-oxopentanoate + H2O [RHEA:27694]
Step 4 of 4: branched-chain-amino-acid transaminase (EC 2.6.1.42). Genes: FQB35_02070 (A0A5C0SAP8)
  L-isoleucine + 2-oxoglutarate = (S)-3-methyl-2-oxopentanoate + L-glutamate [RHEA:24801]
  L-valine + 2-oxoglutarate = 3-methyl-2-oxobutanoate + L-glutamate [RHEA:24813]
  L-leucine + 2-oxoglutarate = 4-methyl-2-oxopentanoate + L-glutamate [RHEA:18321]
